Organism: Marchantia polymorpha
Source: MapMan bin assignment (MapMan store resource 538)

E4 multiubiquitination enzyme (1):
mapoly0052s0078

Adaptor (1):
mapoly0131s0025

Deubiquinating protease (1):
mapoly0005s0248

Deglycosylating peptide:N-glycanase (1):
mapoly0021s0092

MapMan bin: Protein homeostasis > ubiquitin-proteasome system > membrane-associated protein degradation > ER-associated protein degradation (ERAD) > substrate processing
Identifier: 19.2.4.2.3
Parent bin: Protein homeostasis > ubiquitin-proteasome system > membrane-associated protein degradation > ER-associated protein degradation (ERAD)
Child terms with annotated genes: Protein homeostasis > ubiquitin-proteasome system > membrane-associated protein degradation > ER-associated protein degradation (ERAD) > substrate processing > E4 multiubiquitination enzyme (UFD2) (1); Protein homeostasis > ubiquitin-proteasome system > membrane-associated protein degradation > ER-associated protein degradation (ERAD) > substrate processing > ubiquitin-binding adaptor (UFD3) (1); Protein homeostasis > ubiquitin-proteasome system > membrane-associated protein degradation > ER-associated protein degradation (ERAD) > substrate processing > deubiquinating protease (OTU1) (1); Protein homeostasis > ubiquitin-proteasome system > membrane-associated protein degradation > ER-associated protein degradation (ERAD) > substrate processing > deglycosylating peptide:N-glycanase (PNG1) (1)
